Organism: Calamus simplicifolius
Source: MapMan bin assignment (PLAZA 5.0)

Genes assigned to this bin (4):
CALSI_Maker00038900, CALSI_Maker00046330, CALSI_Maker00047737, CALSI_Maker00035055

MapMan bin: Protein biosynthesis > ribosome biogenesis > large ribosomal subunit (LSU) > LSU proteome > component RPL14
Identifier: 17.1.2.1.15
Parent bin: Protein biosynthesis > ribosome biogenesis > large ribosomal subunit (LSU) > LSU proteome
